A KEGG organism pathway
Organism: Corynebacterium ihumii (Prokaryotes > Bacteria > Actinomycetota > Corynebacterium)
The steps and any description are KEGG's general ones. This genome's genes are matched to them by orthology.

Genes
* mfd (CIHUM_03935): Transcription-repair-coupling factor [K03723; EC 5.6.2.4]
* uvrA1 (CIHUM_05275): UvrABC system protein A [K03701]
* uvrA2 (CIHUM_07205): UvrABC system protein A [K03701]
* uvrB (CIHUM_05245): UvrABC system protein B [K03702]
* uvrC (CIHUM_06050): UvrABC system protein C [K03703]
* pcrA1 (CIHUM_02865): ATP-dependent DNA helicase PcrA [K03657; EC 5.6.2.4]
* uvrD1 (CIHUM_02880): ATP-dependent DNA helicase UvrD2 [K03657; EC 5.6.2.4]
* uvrD2 (CIHUM_03430): ATP-dependent DNA helicase UvrD1 [K03657; EC 5.6.2.4]
* polA (CIHUM_05220): DNA polymerase I [K02335; EC 2.7.7.7]
* ligA (CIHUM_04835): DNA ligase [K01972; EC 6.5.1.2]
* CIHUM_03220: Type III restriction enzyme, res subunit [K10843; EC 5.6.2.4]

This pathway is Nucleotide excision repair - Corynebacterium ihumii.
KEGG pathway cihu03420
Class: Genetic Information Processing > Replication and repair
